Organism: Rariglobus hedericola. Proteins placed by automatic annotation (unreviewed entries).

Sub-pathway: 3-deoxy-D-manno-octulosonate from D-ribulose 5-phosphate
Step 2 of 3: 3-deoxy-8-phosphooctulonate synthase (EC 2.5.1.55). Genes: kdsA (FPL22_07810, A0A556QRB7)
  D-arabinose 5-phosphate + phosphoenolpyruvate + H2O = 3-deoxy-alpha-D-manno-2-octulosonate-8-phosphate + phosphate [RHEA:14053]

Pathway: 3-deoxy-D-manno-octulosonate biosynthesis (carbohydrate biosynthesis) in Rariglobus hedericola.
